Organism: Photobacterium profundum SS9. Proteins placed by automatic annotation (unreviewed entries).

Member: epoxyqueuosine reductase (EC 1.17.99.6). Genes: YJES (PBPRA3356, Q6LM24)
  epoxyqueuosine(34) in tRNA + AH2 = queuosine(34) in tRNA + A + H2O [RHEA:32159]

Pathway: tRNA-queuosine biosynthesis (trna modification) in Photobacterium profundum SS9.
